# Cell cycle organisation > DNA replication > elongation > DNA polymerase alpha complex > replication fork tethering component POLA2

Organism: Anthoceros agrestis
Source: MapMan bin assignment (PLAZA 5.0)

Genes assigned to this bin (1):
- AagrBONN_evm.TU.Sc2ySwM_228.1647

Identifier: 13.2.3.1.2
Parent bin: Cell cycle organisation > DNA replication > elongation > DNA polymerase alpha complex
